Pathway: Steroid biosynthesis - Nitrospira defluvii
KEGG pathway nde00100
Organism: Nitrospira defluvii (Prokaryotes > Bacteria > Nitrospirota > Nitrospira)
The steps and any description are KEGG's general ones. This genome's genes are matched to them by orthology.
Class: Metabolism > Lipid metabolism

Reactions
  trans,trans-Farnesyl diphosphate => Presqualene diphosphate. 2 trans,trans-Farnesyl diphosphate <=> Diphosphate + Presqualene diphosphate (R00702, EC 2.5.1.21). Catalysed by farnesyl-diphosphate farnesyltransferase: NIDE1238.
  Presqualene diphosphate => Squalene. Presqualene diphosphate + NADPH + H+ <=> Diphosphate + Squalene + NADP+ (R02872, EC 2.5.1.21). Catalysed by farnesyl-diphosphate farnesyltransferase: NIDE1238.
